MapMan bin: Enzyme classification > EC_3 hydrolases
Species: Helianthus annuus
Database: MapMan bin assignment (PLAZA 5.0)
Identifier: 50.3
Parent bin: Enzyme classification
Child terms with annotated genes: Enzyme classification > EC_3 hydrolases > EC_3.1 hydrolase acting on ester bond (26); Enzyme classification > EC_3 hydrolases > EC_3.2 glycosylase (239); Enzyme classification > EC_3 hydrolases > EC_3.4 hydrolase acting on peptide bond (peptidase) (79); Enzyme classification > EC_3 hydrolases > EC_3.5 hydrolase acting on carbon-nitrogen bond, other than peptide bond (3); Enzyme classification > EC_3 hydrolases > EC_3.6 hydrolase acting on acid anhydride (31)

Enzyme classification > EC_3 hydrolases > EC_3.1 hydrolase acting on ester bond (26):
HanXRQChr05g0138321 HanXRQChr10g0308331 HanXRQChr10g0308311 HanXRQChr10g0308421 HanXRQChr12g0365171 HanXRQChr16g0517971 HanXRQChr16g0509381 HanXRQChr13g0423381 HanXRQChr09g0246301 HanXRQChr10g0308431 HanXRQChr10g0317741 HanXRQChr05g0149531 HanXRQChr03g0088161 HanXRQChr04g0122581 HanXRQChr10g0314571 HanXRQChr06g0164501 HanXRQChr04g0125051 HanXRQChr17g0567581 HanXRQChr13g0424731 HanXRQChr01g0015281 HanXRQChr15g0479611 HanXRQChr11g0341621 HanXRQChr10g0308571 HanXRQChr10g0308471 HanXRQChr10g0308581
HanXRQChr10g0308291

Enzyme classification > EC_3 hydrolases > EC_3.2 glycosylase (239):
HanXRQChr16g0498921, HanXRQChr08g0211861, HanXRQChr02g0049201, HanXRQChr16g0526981, HanXRQChr05g0154301, HanXRQChr10g0307201, HanXRQChr08g0217211, HanXRQChr04g0124321, HanXRQChr12g0363001, HanXRQChr10g0283451, HanXRQChr01g0021641, HanXRQChr09g0243281, HanXRQChr09g0241641, HanXRQChr09g0270101, HanXRQChr09g0273991, HanXRQChr15g0465681, HanXRQChr13g0402881, HanXRQChr01g0028251, HanXRQChr02g0057721, HanXRQChr02g0050471, HanXRQChr01g0023501, HanXRQChr10g0303131, HanXRQChr07g0187971, HanXRQChr13g0403381, HanXRQChr07g0190811,
HanXRQChr08g0208671, HanXRQChr10g0317791, HanXRQChr06g0172291, HanXRQChr02g0057731, HanXRQChr09g0249381, HanXRQChr01g0026341, HanXRQChr14g0457971, HanXRQChr11g0332111, HanXRQChr11g0327881, HanXRQChr13g0426251, HanXRQChr07g0196171, HanXRQChr02g0057751, HanXRQChr01g0011141, HanXRQChr08g0220731, HanXRQChr01g0029321, HanXRQChr01g0023691, HanXRQChr03g0075741, HanXRQChr16g0515641, HanXRQChr03g0087051, HanXRQChr02g0057741, HanXRQChr02g0057771, HanXRQChr13g0402841, HanXRQChr11g0324831, HanXRQChr03g0087011, HanXRQChr10g0302341,
HanXRQChr16g0531341, HanXRQChr11g0351571, HanXRQChr00c0059g0571501, HanXRQChr05g0141451, HanXRQChr03g0073671, HanXRQChr04g0095751, HanXRQChr05g0141491, HanXRQChr12g0355861, HanXRQChr13g0412531, HanXRQChr04g0114711, HanXRQChr03g0083091, HanXRQChr17g0539431, HanXRQChr03g0075751, HanXRQChr13g0402971, HanXRQChr14g0434651, HanXRQChr06g0171971, HanXRQChr16g0503981, HanXRQChr17g0544901, HanXRQChr15g0493751, HanXRQChr13g0403391, HanXRQChr07g0196061, HanXRQChr02g0033711, HanXRQChr16g0506411, HanXRQChr08g0216361, HanXRQChr17g0549691,
HanXRQChr09g0256531, HanXRQChr05g0154311, HanXRQChr13g0402861, HanXRQChr01g0024531, HanXRQChr11g0343461, HanXRQChr08g0209871, HanXRQChr11g0322851, HanXRQChr14g0453131, HanXRQChr03g0073681, HanXRQChr12g0360581, HanXRQChr10g0317391, HanXRQChr13g0403361, HanXRQChr05g0131171, HanXRQChr10g0303011, HanXRQChr05g0130141, HanXRQChr09g0242021, HanXRQChr11g0347491, HanXRQChr14g0434681, HanXRQChr01g0023701, HanXRQChr01g0006331, HanXRQChr13g0422561, HanXRQChr07g0197071, HanXRQChr02g0057781, HanXRQChr03g0081881, HanXRQChr01g0023551,
HanXRQChr02g0057381, HanXRQChr04g0126741, HanXRQChr06g0165531, HanXRQChr02g0053981, HanXRQChr02g0046191, HanXRQChr02g0054001, HanXRQChr13g0426241, HanXRQChr01g0022291, HanXRQChr03g0081821, HanXRQChr10g0281681, HanXRQChr17g0555721, HanXRQChr07g0196161, HanXRQChr10g0303111, HanXRQChr01g0026351, HanXRQChr11g0343201, HanXRQChr09g0246881, HanXRQChr13g0426271, HanXRQChr07g0191501, HanXRQChr01g0022301, HanXRQChr11g0353641, HanXRQChr04g0125911, HanXRQChr16g0515421, HanXRQChr16g0498931, HanXRQChr13g0388621, HanXRQChr10g0306521,
HanXRQChr16g0526301, HanXRQChr13g0395421, HanXRQChr03g0069221, HanXRQChr16g0515651, HanXRQChr01g0029341, HanXRQChr12g0355851, HanXRQChr10g0303751, HanXRQChr03g0076771, HanXRQChr03g0080101, HanXRQChr14g0454841, HanXRQChr14g0450211, HanXRQChr01g0008611, HanXRQChr14g0438851, HanXRQChr06g0169401, HanXRQChr04g0095401, HanXRQChr01g0024611, HanXRQChr11g0351581, HanXRQChr11g0326441, HanXRQChr13g0402871, HanXRQChr15g0483951, HanXRQChr14g0436361, HanXRQChr12g0383541, HanXRQChr03g0090401, HanXRQChr10g0303021, HanXRQChr13g0402851,
HanXRQChr03g0081841, HanXRQChr12g0385361, HanXRQChr06g0165521, HanXRQChr08g0208661, HanXRQChr05g0141461, HanXRQChr03g0075501, HanXRQChr01g0011151, HanXRQChr04g0124331, HanXRQChr01g0017161, HanXRQChr06g0165511, HanXRQChr13g0386811, HanXRQChr01g0017661, HanXRQChr01g0016311, HanXRQChr16g0510901, HanXRQChr17g0539441, HanXRQChr17g0535211, HanXRQChr01g0024601, HanXRQChr12g0361421, HanXRQChr10g0283461, HanXRQChr16g0525651, HanXRQChr03g0091971, HanXRQChr05g0141081, HanXRQChr03g0081831, HanXRQChr14g0434711, HanXRQChr15g0473261,
HanXRQChr08g0228371, HanXRQChr15g0465701, HanXRQChr09g0267741, HanXRQChr11g0346851, HanXRQChr13g0402811, HanXRQChr12g0371561, HanXRQChr06g0165571, HanXRQChr07g0197091, HanXRQChr09g0273861, HanXRQChr06g0165591, HanXRQChr11g0323181, HanXRQChr08g0228381, HanXRQChr14g0453141, HanXRQChr13g0402831, HanXRQChr16g0510171, HanXRQChr03g0079711, HanXRQChr15g0465691, HanXRQChr10g0310321, HanXRQChr13g0403411, HanXRQChr09g0238851, HanXRQChr01g0028161, HanXRQChr04g0095391, HanXRQChr11g0344431, HanXRQChr15g0465671, HanXRQChr07g0206671,
HanXRQChr03g0079691, HanXRQChr08g0225141, HanXRQChr14g0432671, HanXRQChr04g0126751, HanXRQChr11g0327861, HanXRQChr02g0057371, HanXRQChr05g0140381, HanXRQChr10g0313301, HanXRQChr07g0206651, HanXRQChr15g0464311, HanXRQChr15g0485421, HanXRQChr03g0081891, HanXRQChr12g0373671, HanXRQChr02g0057761, HanXRQChr02g0052781, HanXRQChr13g0403331, HanXRQChr03g0081861, HanXRQChr01g0022051, HanXRQChr06g0169191, HanXRQChr06g0170281, HanXRQChr10g0303181, HanXRQChr13g0426291, HanXRQChr13g0404261, HanXRQChr17g0564421, HanXRQChr02g0039781,
HanXRQChr03g0063131, HanXRQChr07g0191251, HanXRQChr15g0472691, HanXRQChr14g0446811, HanXRQChr17g0537211, HanXRQChr05g0141441, HanXRQChr13g0403371, HanXRQChr06g0165561, HanXRQChr03g0061071, HanXRQChr03g0081811, HanXRQChr02g0057851, HanXRQChr05g0130151, HanXRQChr16g0510891, HanXRQChr07g0202291

Enzyme classification > EC_3 hydrolases > EC_3.4 hydrolase acting on peptide bond (peptidase) (79):
HanXRQChr04g0095381, HanXRQChr04g0100681, HanXRQChr02g0035291, HanXRQChr12g0357561, HanXRQChr12g0366621, HanXRQChr02g0035301, HanXRQChr04g0100631, HanXRQChr04g0100651, HanXRQChr04g0100671, HanXRQChr12g0356371, HanXRQChr13g0387251, HanXRQChr04g0100721, HanXRQChr03g0070541, HanXRQChr04g0100991, HanXRQChr04g0100811, HanXRQChr04g0096991, HanXRQChr11g0322971, HanXRQChr02g0037521, HanXRQChr12g0369101, HanXRQChr11g0345211, HanXRQChr04g0101461, HanXRQChr04g0101371, HanXRQChr04g0101471, HanXRQChr04g0100621, HanXRQChr05g0139861,
HanXRQChr04g0100701, HanXRQChr04g0100711, HanXRQChr16g0523031, HanXRQChr04g0100641, HanXRQChr08g0233381, HanXRQChr04g0101391, HanXRQChr04g0100611, HanXRQChr06g0166581, HanXRQCPg0580111, HanXRQChr02g0035331, HanXRQChr04g0100661, HanXRQChr09g0264561, HanXRQChr04g0101121, HanXRQChr15g0469951, HanXRQChr12g0357221, HanXRQChr12g0375381, HanXRQChr16g0518691, HanXRQChr09g0253151, HanXRQChr11g0341551, HanXRQChr14g0461261, HanXRQChr04g0096921, HanXRQChr04g0104301, HanXRQChr04g0100901, HanXRQChr04g0095351, HanXRQChr11g0327911,
HanXRQChr10g0318131, HanXRQChr16g0524201, HanXRQChr10g0284311, HanXRQChr02g0035311, HanXRQChr04g0101021, HanXRQChr08g0228801, HanXRQChr04g0100691, HanXRQChr08g0210701, HanXRQChr16g0524211, HanXRQChr04g0101381, HanXRQChr11g0338881, HanXRQChr08g0211411, HanXRQChr04g0101411, HanXRQChr12g0363751, HanXRQChr04g0101481, HanXRQChr04g0101131, HanXRQChr14g0441651, HanXRQChr04g0101001, HanXRQChr03g0088271, HanXRQChr16g0518751, HanXRQChr10g0283621, HanXRQChr11g0326901, HanXRQChr04g0100801, HanXRQChr05g0146341, HanXRQChr06g0184681,
HanXRQChr04g0101031, HanXRQChr04g0100981, HanXRQChr04g0094301, HanXRQChr10g0289321

Enzyme classification > EC_3 hydrolases > EC_3.5 hydrolase acting on carbon-nitrogen bond, other than peptide bond (3):
HanXRQChr06g0164451 HanXRQChr10g0291031 HanXRQChr16g0515211

Enzyme classification > EC_3 hydrolases > EC_3.6 hydrolase acting on acid anhydride (31):
HanXRQChr09g0263851, HanXRQChr08g0231121, HanXRQChr15g0480851, HanXRQChr02g0054281, HanXRQChr14g0447211, HanXRQChr03g0062501, HanXRQChr14g0436731, HanXRQChr08g0231751, HanXRQChr10g0298541, HanXRQChr01g0024441, HanXRQChr09g0272611, HanXRQChr01g0013881, HanXRQChr07g0188351, HanXRQChr06g0180241, HanXRQChr08g0222001, HanXRQChr13g0397621, HanXRQChr14g0448521, HanXRQChr02g0054261, HanXRQChr02g0032551, HanXRQChr17g0539621, HanXRQChr13g0391791, HanXRQChr14g0452611, HanXRQChr05g0154811, HanXRQChr12g0368841, HanXRQChr02g0054321,
HanXRQChr08g0231131, HanXRQChr01g0022691, HanXRQChr04g0096411, HanXRQChr05g0157151, HanXRQChr15g0496001, HanXRQChr14g0456221
